L-valine degradation in Halopseudomonas phragmitis

Class: Amino-acid degradation. Proteins placed by automatic annotation (unreviewed entries).

Member: 3-hydroxyisobutyrate dehydrogenase (EC 1.1.1.31). Genes: BVH74_00105 (A0A1V0B002)
  3-hydroxy-2-methylpropanoate + NAD(+) = 2-methyl-3-oxopropanoate + NADH + H(+) [RHEA:17681]
